L-methionine biosynthesis via de novo pathway in Marinobacterium halophilum

Class: Amino-acid biosynthesis. Proteins placed by automatic annotation (unreviewed entries).

Sub-pathway: L-homoserine from L-aspartate
Step 1 of 3: aspartate kinase (EC 2.7.2.4). Genes: CLV44_12182 (A0A2P8ERA2)
  L-aspartate + ATP = 4-phospho-L-aspartate + ADP [RHEA:23776]
Step 2 of 3: aspartate-semialdehyde dehydrogenase (EC 1.2.1.11). Genes: asd (CLV44_10673, A0A2P8EZK7)
  L-aspartate 4-semialdehyde + phosphate + NADP(+) = 4-phospho-L-aspartate + NADPH + H(+) [RHEA:24284]
Step 3 of 3: homoserine dehydrogenase (EC 1.1.1.3). Genes: CLV44_11654 (A0A2P8ETD2)
  L-homoserine + NAD(+) = L-aspartate 4-semialdehyde + NADH + H(+) [RHEA:15757]

Sub-pathway: O-succinyl-L-homoserine from L-homoserine
Step 1 of 1: homoserine O-succinyltransferase (EC 2.3.1.46). Genes: metXS (CLV44_110118, A0A2P8EWU5)
  L-homoserine + succinyl-CoA = O-succinyl-L-homoserine + CoA [RHEA:22008]

Sub-pathway: L-homocysteine from O-succinyl-L-homoserine
Step 1 of 1. Genes: metZ (CLV44_10683, A0A2P8EZL6)
  O-succinyl-L-homoserine + hydrogen sulfide = L-homocysteine + succinate [RHEA:27826]

Sub-pathway: L-methionine from L-homocysteine (MetE route)
Step 1 of 1: 5-methyltetrahydropteroyltriglutamate--homocysteine S-methyltransferase (EC 2.1.1.14). Genes: metE (CLV44_11965, A0A2P8ERX9)
  5-methyltetrahydropteroyltri-L-glutamate + L-homocysteine = tetrahydropteroyltri-L-glutamate + L-methionine [RHEA:21196]

Sub-pathway: L-methionine from L-homocysteine (MetH route)
Step 1 of 1: methionine synthase (EC 2.1.1.13). Genes: CLV44_11446 (A0A2P8EUE1)
  (6S)-5-methyl-5,6,7,8-tetrahydrofolate + L-homocysteine = (6S)-5,6,7,8-tetrahydrofolate + L-methionine [RHEA:11172]
